Alpha-ribazole biosynthesis in Beggiatoa leptomitoformis

Class: Nucleoside biosynthesis. Proteins placed by automatic annotation (unreviewed entries).

Sub-pathway: alpha-ribazole from 5,6-dimethylbenzimidazole
Step 1 of 2: nicotinate-nucleotide--dimethylbenzimidazole phosphoribosyltransferase (EC 2.4.2.21). Genes: cobT (BLE401_04005, A0A2N9YJ23)
  5,6-dimethylbenzimidazole + nicotinate beta-D-ribonucleotide = alpha-ribazole 5'-phosphate + nicotinate + H(+) [RHEA:11196]
